MapMan bin: RNA processing > pre-mRNA splicing > U6-associated LSm accessory ribonucleoprotein complex > component LSm8
Species: Lupinus albus
Database: MapMan bin assignment (PLAZA 5.0)
Identifier: 16.2.3.8
Parent bin: RNA processing > pre-mRNA splicing > U6-associated LSm accessory ribonucleoprotein complex

Genes assigned to this bin (2):
- Lalb_Chr09g0333831
- Lalb_Chr16g0388771
